GDP-L-fucose biosynthesis via de novo pathway in Parathermosynechococcus lividus PCC 6715

Class: Nucleotide-sugar biosynthesis. Proteins placed by automatic annotation (unreviewed entries).

Sub-pathway: GDP-L-fucose from GDP-alpha-D-mannose
Step 2 of 2: GDP-L-fucose synthase (EC 1.1.1.271). Genes: fcl (BRW62_08305, A0A2D2Q2K4)
  GDP-beta-L-fucose + NADP(+) = GDP-4-dehydro-alpha-D-rhamnose + NADPH + H(+) [RHEA:18885]
